EMBL GEMs Erwinia amylovora CFBP1430: Pyruvate metabolism
Organism: Erwinia amylovora CFBP1430
8 reactions and 10 genes.
The model file names no subsystems; reactions are grouped by the subsystem or pathway that their identifiers have in BiGG, VMH, KEGG or MetaCyc, so a group may be only a fragment of its pathway.

reaction | equation | compartment | EC | gene rule | PMID
ACKr: Acetate kinase | Acetate + ATP ⇌ Acetyl phosphate + ADP | cytosol | 2.7.2.15 | purT or ackA | -
PTAr: Phosphotransacetylase | Acetyl-CoA + Phosphate ⇌ Acetyl phosphate + CoA | cytosol | 2.3.1.8 | pta | -
ACS: Acetyl-CoA synthetase | Acetate + ATP + CoA → Acetyl-CoA + AMP + Diphosphate | cytosol | 6.2.1.1 | acs | -
ALR3: Aldose reductase (acetol) | Acetol + H+ + NADPH → (S)-Propane-1,2-diol + NADP+ | cytosol | - | - | -
DMALRED: (S)-Malate:(acceptor) oxidoreductase | FAD + L-Malate → FADH2 + Oxaloacetate | cytosol | 1.1.5.4 | mqo | -
LDH_D: D-lactate dehydrogenase | D-Lactate + NAD+ ⇌ H+ + NADH + Pyruvate | cytosol | 1.1.1.28 | dld or ACFXQC_RS09115 | -
ALCD2ir: Alcohol dehydrogenase  reverse rxn  acetaldehyde   ethanol | Acetaldehyde + H+ + NADH → Ethanol + NAD+ | cytosol | 1.1.1.71 | acuI or adhP | -
ALCD2x: Alcohol dehydrogenase (ethanol) | Ethanol + NAD+ ⇌ Acetaldehyde + H+ + NADH | cytosol | 1.1.1.71 | acuI or adhP or ACFXQC_RS11085 | -